4 hydroxyphenylacetate catabolism in Saccharibacillus kuerlensis DSM 22868
Subsystem of EMBL GEMs Saccharibacillus kuerlensis DSM 22868, a genome-scale metabolic model of Saccharibacillus kuerlensis DSM 22868. It holds 5 reactions and 2 genes.
The model file names no subsystems; reactions are grouped by the subsystem or pathway that their identifiers have in BiGG, VMH, KEGG or MetaCyc, so a group may be only a fragment of its pathway.

reaction | equation | compartment | EC | gene rule | PMID
4HOXPACMOF: 4 hydroxyphenylacetate 3 monooxygenase FADH2 | FADH2 + O2 + 4-Hydroxyphenylacetate => FAD + H2O + 3-4-Dihydroxyphenylacetate | cytosol | 1.14.14.9 | - | -
DHPDO: 3 4 dihydroxyphenylacetate 2 3 dioxygenase | O2 + 3-4-Dihydroxyphenylacetate => H+ + 2-Hydroxy-5-carboxymethylmuconate-Semialdehyde | cytosol | 1.13.11.15 | - | -
OPTCCL: 5 carboxy 2 oxohept 3 enedioate decarboxylation | H+ + 5-Carboxy-2-oxohept-3-enedioate => CO2 + 2-Hydroxyhepta-2-4-dienedioate | cytosol | - | WP_018976526.1 or WP_018976566.1 | -
2HH24DDH: 2hh24dd hydratase | H2O + 2-Hydroxyhepta-2-4-dienedioate => 4-Hydroxy-2-ketopimelate | cytosol | - | - | -
4H2KPILY: 4h2kpi Lyase | 4-Hydroxy-2-ketopimelate => Pyruvate + Succinic semialdehyde | cytosol | 4.1.2.52 | - | -